Other types of O-glycan biosynthesis - Mycobacterium paragordonae
KEGG pathway mpag00514
Organism: Mycobacterium paragordonae (Prokaryotes > Bacteria > Actinomycetota > Mycobacterium)
Genes are placed on KEGG's reference pathway by orthology. The organism may not use every step.
Class: Metabolism > Glycan biosynthesis and metabolism

O-linked glycosylation is the attachment of monosaccharides to the hydroxyl groups of amino acids, mostly serine and threonine, and is found in eukaryotes, archaea and bacteria. O-glycans exhibit diverse types of modifications where the innermost monosaccharide is N-acetylgalactosamine (map00512), mannose in mammals (map00515), and others (this map) including N-acetylglucosamine, fucose, glucose, galactose, mannose in yeast and arabinose in plants.

Reactions:
  Dolichyl phosphate D-mannose + [Protein]-L-serine <=> Dolichyl phosphate + G13027 (R07620, EC 2.4.1.109). Catalysed by dolichyl-phosphate-mannose-protein mannosyltransferase: C0J29_24835.
